Organism: Velazquezella soli. Proteins placed by automatic annotation (unreviewed entries).

Member: glycine hydroxymethyltransferase (EC 2.1.2.1); D-alanine 2-hydroxymethyltransferase (EC 2.1.2.7). Genes: glyA (F4695_002630, A0A7X0JKK7)
  (6R)-5,10-methylene-5,6,7,8-tetrahydrofolate + glycine + H2O = (6S)-5,6,7,8-tetrahydrofolate + L-serine [RHEA:15481]
  (6R)-5,10-methylene-5,6,7,8-tetrahydrofolate + D-alanine + H2O = 2-methylserine + (6S)-5,6,7,8-tetrahydrofolate [RHEA:10064]
Member: methylenetetrahydrofolate reductase (NADH) (EC 1.5.1.54); methylenetetrahydrofolate reductase [NAD(P)H] (EC 1.5.1.20). Genes: F4695_000292 (A0A7X0MS01)
  (6S)-5-methyl-5,6,7,8-tetrahydrofolate + NAD(+) = (6R)-5,10-methylene-5,6,7,8-tetrahydrofolate + NADH + H(+) [RHEA:19821]
Member: formate--tetrahydrofolate ligase (EC 6.3.4.3). Genes: fhs (F4695_000466, A0A7X0JHZ8)
  (6S)-5,6,7,8-tetrahydrofolate + formate + ATP = (6R)-10-formyltetrahydrofolate + ADP + phosphate [RHEA:20221]
Member: methylenetetrahydrofolate dehydrogenase (NADP(+)) (EC 1.5.1.5); methenyltetrahydrofolate cyclohydrolase (EC 3.5.4.9). Genes: folD (F4695_001032, A0A7X0JHI8), folD (F4695_000710, A0A7X0MQK8)
  (6R)-5,10-methylene-5,6,7,8-tetrahydrofolate + NADP(+) = (6R)-5,10-methenyltetrahydrofolate + NADPH [RHEA:22812]
  (6R)-5,10-methenyltetrahydrofolate + H2O = (6R)-10-formyltetrahydrofolate + H(+) [RHEA:23700]
Member: methenyltetrahydrofolate cyclohydrolase (EC 3.5.4.9); methylenetetrahydrofolate dehydrogenase (NADP(+)) (EC 1.5.1.5). Genes: folD (F4695_000701, A0A7X0JIP0)
  (6R)-5,10-methenyltetrahydrofolate + H2O = (6R)-10-formyltetrahydrofolate + H(+) [RHEA:23700]
  (6R)-5,10-methylene-5,6,7,8-tetrahydrofolate + NADP(+) = (6R)-5,10-methenyltetrahydrofolate + NADPH [RHEA:22812]

Pathway: tetrahydrofolate interconversion (one-carbon metabolism) in Velazquezella soli.
